# Dsc1
Organism: Rattus norvegicus

Ligands in cell-cell communication lists:
Dsg1: listed by ConnectomeDB2025; inferred from the human pair; PMID 27298358
Dsg2: listed by ConnectomeDB2025; inferred from the human pair; PMID 27298358
Dsg3: listed by ConnectomeDB2025; inferred from the human pair; PMID 27298358
Dsg4 (Desmoglein-4): listed by ConnectomeDB2025; inferred from the human pair; PMID 27298358